# Vesicle trafficking > exocytic trafficking > secretory vesicle trafficking > ECHIDNA-YIP trafficking complex > component YIP5

Organism: Eragrostis curvula
Source: MapMan bin assignment (PLAZA 5.0)

Genes assigned to this bin (1):
- EJB05_16413

Identifier: 22.5.3.2.3
Parent bin: Vesicle trafficking > exocytic trafficking > secretory vesicle trafficking > ECHIDNA-YIP trafficking complex
